# Asthma - Cercocebus atys (sooty mangabey)
KEGG pathway caty05310
Organism: Cercocebus atys (sooty mangabey) (Eukaryotes > Animals > Mammals > Primates)
Genes are placed on KEGG's reference pathway by orthology. The organism may not use every step.
Class: Human Diseases > Immune disease

Asthma is a complex syndrome with many clinical phenotypes in both adults and children. Its major characteristics include a variable degree of airflow obstruction, bronchial hyperresponsiveness, and airway inflammation. Inhaled allergens encounter antigen presenting cells (APC) that line the airway. Upon recognition of the antigen and activation by APC, naive T cells differentiate into TH2 cells. Activated TH2 stimulate the formation of IgE by B cells. IgE molecules bind to IgE receptors located on mast cells. The crosslinking of mast-cell-bound IgE by allergens leads to the release of biologically active mediators (histamine, leukotrienes) by means of degranulation and, so, to the immediate symptoms of allergy. Mast cells also release chemotactic factors that contribute to the recruitment of inflammatory cells, particularly eosinophils, whose proliferation and differentiation from bone marrow progenitors is promoted by IL-5. The activation of eosinophils leads to release of toxic granules and oxygen free radicals that lead to tissue damage and promote the development of chronic inflammation.

[Interactions and regulation (reference wiring, genes placed by orthology)]
  105574087 [MHC2] group (105574087 [MHC2], 105574103 [MHC2], 105575000 [MHC2], 105575001 [MHC2], 105575002 [MHC2], 105575005 [MHC2], 105575006 [MHC2], 105575013 [MHC2], 105575014 [MHC2], 105575015 [MHC2], 105575603 [MHC2], 105575604 [MHC2], 105575605 [MHC2], 105575607 [MHC2], 105576724 [MHC2], 105576725 [MHC2], 105576726 [MHC2], 105583891 [MHC2], 105585184 [MHC2], 105589122 [MHC2], 105590469 [MHC2], 105593589 [MHC2], 105600305 [MHC2], 105600307 [MHC2]) activates 105593887 [TRAV] group (105593887 [TRAV], 105584618 [TRBV], 105584628 [TRBV], 105589715 [TRBV]).
  CD40LG activates CD40.
  105574042 [IGH] group (105574042 [IGH], 105574050 [IGH], 105574052 [IGH], 105574060 [IGH], 105574071 [IGH], 105574077 [IGH], 105574081 [IGH], 105574082 [IGH], 105574084 [IGH], 105575920 [IGH], 105575923 [IGH], 105575925 [IGH], 105576625 [IGH], 105576626 [IGH], 105577130 [IGH], 105577139 [IGH], 105577141 [IGH], 105577142 [IGH], 105577143 [IGH], 105577144 [IGH], 105577151 [IGH], 105594283 [IGH]) binds FCER1A/MS4A2/FCER1G.

[Genes]
  TNF (105573465): tumor necrosis factor [K03156]
  CD40 (105588507): tumor necrosis factor receptor superfamily member 5 isoform X1 [K03160]
  CD40LG (105592681): CD40 ligand [K03161]
  IL3 (105599729): interleukin-3 [K04736]
  IL5 (105599744): interleukin-5 isoform X1 [K05428]
  IL4 (105599747): interleukin-4 [K05430]
  IL9 (105599805): interleukin-9 [K05432]
  IL13 (105599745): interleukin-13 [K05435]
  IL10 (105576723): interleukin-10 [K05443]
  105574087: MHC class II antigen [K06752]
  105574103: MHC class II antigen [K06752]
  105575000: MHC class II antigen [K06752]
  105575001: MHC class II antigen [K06752]
  105575002: MHC class II antigen [K06752]
  105575005: MHC class II antigen [K06752]
  105575006: MHC class II antigen [K06752]
  105575013: MHC class II antigen [K06752]
  105575014: MHC class II antigen [K06752]
  105575015: MHC class II antigen [K06752]
  105575603: MHC class II antigen [K06752]
  105575604: MHC class II antigen [K06752]
  105575605: MHC class II antigen [K06752]
  105575607: MHC class II antigen [K06752]
  105576724: MHC class II antigen [K06752]
  105576725: MHC class II antigen [K06752]
  105576726: MHC class II antigen [K06752]
  105583891: MHC class II antigen [K06752]
  105585184: MHC class II antigen [K06752]
  105589122: MHC class II antigen [K06752]
  105590469: MHC class II antigen [K06752]
  105593589: MHC class II antigen [K06752]
  105600305: MHC class II antigen [K06752]
  105600307: MHC class II antigen [K06752]
  105574042: immunoglobulin heavy chain [K06856]
  105574050: immunoglobulin heavy chain [K06856]
  105574052: immunoglobulin heavy chain [K06856]
  105574060: immunoglobulin heavy chain [K06856]
  105574071: immunoglobulin heavy chain [K06856]
  105574077: immunoglobulin heavy chain [K06856]
  105574081: immunoglobulin heavy chain [K06856]
  105574082: immunoglobulin heavy chain [K06856]
  105574084: immunoglobulin heavy chain [K06856]
  105575920: immunoglobulin heavy chain [K06856]
  105575923: immunoglobulin heavy chain [K06856]
  105575925: immunoglobulin heavy chain [K06856]
  105576625: immunoglobulin heavy chain [K06856]
  105576626: immunoglobulin heavy chain [K06856]
  105577130: immunoglobulin heavy chain [K06856]
  105577139: immunoglobulin heavy chain [K06856]
  105577141: immunoglobulin heavy chain [K06856]
  105577142: immunoglobulin heavy chain [K06856]
  105577143: immunoglobulin heavy chain [K06856]
  105577144: immunoglobulin heavy chain [K06856]
  105577151: immunoglobulin heavy chain [K06856]
  105594283: immunoglobulin heavy chain [K06856]
  FCER1G (105589248): high affinity immunoglobulin epsilon receptor subunit gamma isoform X1 [K07983]
  FCER1A (105601252): high affinity immunoglobulin epsilon receptor subunit alpha isoform X1 [K08089]
  MS4A2 (105573016): high affinity immunoglobulin epsilon receptor subunit beta [K08090]
  105593887: T cell receptor alpha chain V region [K10784]
  105584618: T-cell receptor beta chain V region [K10785]
  105584628: T-cell receptor beta chain V region [K10785]
  105589715: T-cell receptor beta chain V region [K10785]
  PRG2 (105600796): bone marrow proteoglycan [K10786]
  RNASE3 (105593920): eosinophil cationic protein [K10787; EC 3.1.27.-]
  105593923: eosinophil cationic protein [K10787; EC 3.1.27.-]
  EPX (105583306): eosinophil peroxidase [K10788; EC 1.11.1.7]
  105587212: eosinophil peroxidase-like [K10788; EC 1.11.1.7]
  CCL11 (105589370): eotaxin [K16597]
